MapMan bin: RNA biosynthesis > organelle machinery > RNA polymerase activities > plastid-encoded RNA polymerase (PEP) complex > essential co-factor components > component PAP7/TAC14
Species: Hordeum vulgare
Database: MapMan bin assignment (PLAZA 5.0)
Identifier: 15.6.1.2.2.7
Parent bin: RNA biosynthesis > organelle machinery > RNA polymerase activities > plastid-encoded RNA polymerase (PEP) complex > essential co-factor components

Genes assigned to this bin (3):
- Horvu_MOREX_1H01G604200
- Horvu_MOREX_1H01G604400
- Horvu_MOREX_6H01G407200
